Carbohydrate-active enzymes of one genome, by CAZy family (locus or protein name [GenBank protein]).
Glycoside Hydrolases (GH) in 61 proteins; GlycosylTransferases (GT) in 28 proteins; Polysaccharide Lyases (PL) in 1 proteins; Carbohydrate Esterases (CE) in 4 proteins; Auxiliary Activitys (AA) in 1 proteins; Carbohydrate-Binding Modules (CBM) in 10 proteins

GH1
  J5F47_03465 (AscB) [QTF89827.1]
  J5F47_04715 [QTF90061.1]
  J5F47_04480 [QTF90019.1]
  J5F47_11115 [QTF88718.1]
  J5F47_01715 (LacG) [QTF89502.1]
  J5F47_12430 [QTF88964.1]
  J5F47_03230 [QTF89784.1]
  J5F47_07190 [QTF90509.1]
  J5F47_14680 [QTF89353.1]
  J5F47_03450 [QTF89824.1]
  J5F47_01380 (LacG) [QTF88226.1]
  J5F47_04675 [QTF90054.1]
GH2
  J5F47_12940 (fragment) [QTF89060.1]
  J5F47_09795 [QTF88480.1]
  J5F47_12875 (UidA) [QTF89049.1]
GH3
  J5F47_12880 [QTF89050.1]
GH4
  J5F47_06955 [QTF90464.1]
  J5F47_11120 [QTF88719.1]
GH13
  J5F47_03445 [QTF89823.1]
  J5F47_03835 (TreC) [QTF89899.1]
  J5F47_08895 [QTF88315.1]
  J5F47_15145 [QTF89436.1]
GH23
  J5F47_14870 [QTF89387.1]
  J5F47_04605 [QTF90040.1]
GH28
  J5F47_13720 [QTF89200.1]
  J5F47_13690 [QTF89195.1]
GH32
  J5F47_00695 [QTF88105.1]
  J5F47_01785 [QTF89514.1]
  J5F47_01255 [QTF88207.1]
GH36
  J5F47_09800 [QTF88481.1]
GH38
  J5F47_13810 [QTF89218.1]
  J5F47_14720 [QTF89361.1]
GH43
  J5F47_12710 [QTF89018.1]
GH43+CBM91
  J5F47_13700 [QTF89197.1]
GH51
  J5F47_12715 [QTF90834.1]
  J5F47_12740 [QTF89023.1]
GH53+CBM61
  J5F47_01730 [QTF89504.1]
GH65
  J5F47_03645 [QTF89863.1]
  J5F47_15110 [QTF89429.1]
GH73
  J5F47_07825 [QTF90627.1]
  J5F47_00825 [QTF88131.1]
  J5F47_14610 [QTF89340.1]
  J5F47_13090 [QTF89087.1]
  J5F47_03795 [QTF89891.1]
  J5F47_14905 [QTF89392.1]
GH73+CBM50
  J5F47_08425 [QTF90739.1]
GH73+CBM50+CBM50+CBM50+CBM50+CBM50+CBM50
  J5F47_13965 [QTF89247.1]
GH78
  J5F47_08770 [QTF88292.1]
GH85
  J5F47_02560 (fragment) [QTF89664.1]
GH88
  J5F47_11855 [QTF88856.1]
  J5F47_11845 [QTF88854.1]
GH92
  J5F47_13825 [QTF89221.1]
GH105
  J5F47_13725 [QTF89201.1]
  J5F47_02615 [QTF89675.1]
GH125
  J5F47_13815 [QTF89219.1]
GH154
  J5F47_11850 [QTF88855.1]
GH170
  J5F47_08345 [QTF90724.1]
  J5F47_04810 [QTF90079.1]
GH172
  J5F47_03055 [QTF89754.1]
  J5F47_05060 [QTF90128.1]
GT1
  J5F47_10980 (fragment) [QTF88695.1]
  J5F47_06975 [QTF90468.1]
  J5F47_10985 (fragment) [QTF88696.1]
GT2
  J5F47_03550 [QTF89844.1]
  J5F47_10970 [QTF88693.1]
  J5F47_06365 [QTF90370.1]
  J5F47_04355 [QTF89994.1]
  J5F47_02790 [QTF89709.1]
  J5F47_06290 [QTF90355.1]
  J5F47_06300 [QTF90357.1]
GT2+GT2
  J5F47_06350 [QTF90367.1]
GT4
  J5F47_10950 [QTF88689.1]
  J5F47_06370 [QTF90371.1]
  J5F47_10975 [QTF88694.1]
  J5F47_06620 [QTF90417.1]
  J5F47_06625 [QTF90418.1]
GT8
  J5F47_09290 [QTF88389.1]
  J5F47_09285 [QTF88388.1]
GT14
  J5F47_06375 [QTF90372.1]
GT28
  J5F47_05810 (MurG) [QTF90267.1]
GT32
  J5F47_10955 [QTF88690.1]
GT51
  J5F47_11180 [QTF88729.1]
  J5F47_08480 [QTF90749.1]
  J5F47_13795 [QTF89215.1]
GT119
  J5F47_08030 [QTF90668.1]
  J5F47_09135 [QTF88361.1]
  J5F47_04380 [QTF89999.1]
GTnc
  J5F47_06295 [QTF90356.1]
PL9
  J5F47_04280 [QTF89979.1]
CE4
  J5F47_11510 [QTF88788.1]
CE8
  J5F47_13710 (fragment) [QTF89199.1]
CE9
  J5F47_07760 (NagA) [QTF90614.1]
CE12
  J5F47_13775 [QTF89211.1]
AA10
  J5F47_06550 [QTF90404.1]
CBM34+GH13
  J5F47_09045 [QTF88345.1]
CBM50
  J5F47_08165 [QTF90691.1]
  J5F47_07395 [QTF90548.1]
  J5F47_13100 [QTF89089.1]
  J5F47_04085 [QTF89942.1]
  J5F47_07710 [QTF90609.1]

Name of this entry: Enterococcus faecium VRE3355.